One subsystem of Gut microbiome atlas model msp_1053, a genome-scale metabolic model of unclassified Clostridiales Family XIII. Incertae Sedis (metagenomic species pangenome msp_1053): 58 reactions.
The model file names no subsystems; reactions are grouped by the subsystem or pathway that their identifiers have in BiGG, VMH, KEGG or MetaCyc, so a group may be only a fragment of its pathway.

1. ATP phosphohydrolase (protein-secreting), EC 3.6.1.3, 3.6.1.5, 3.6.1.8, 3.6.1.15, 3.6.3.1, 3.6.3.2, 3.6.3.3, 3.6.3.4, 3.6.3.5, 3.6.3.6, 3.6.3.7, 3.6.3.8, 3.6.3.9, 3.6.3.10, 3.6.3.11, 3.6.3.12, 3.6.3.14, 3.6.3.15, 3.6.3.16, 3.6.3.17, 3.6.3.18, 3.6.3.19, 3.6.3.20, 3.6.3.21, 3.6.3.22, 3.6.3.23, 3.6.3.24, 3.6.3.25, 3.6.3.26, 3.6.3.27, 3.6.3.28, 3.6.3.29, 3.6.3.30, 3.6.3.31, 3.6.3.32, 3.6.3.33, 3.6.3.34, 3.6.3.35, 3.6.3.36, 3.6.3.37, 3.6.3.38, 3.6.3.39, 3.6.3.40, 3.6.3.41, 3.6.3.42, 3.6.3.43, 3.6.3.44, 3.6.3.46, 3.6.3.47, 3.6.3.48, 3.6.3.49, 3.6.3.50, 3.6.3.51, 3.6.3.52, 3.6.3.53, 3.6.4.1, 3.6.4.2, 3.6.4.3, 3.6.4.4, 3.6.4.5, 3.6.4.6, 3.6.4.7, 3.6.4.8, 3.6.4.9, 3.6.4.10, 3.6.4.11, 3.6.1.-
   H2O + ATP => ADP + Phosphate + H+  (cytosol)

2. P1,P4-Bis(5'-nucleosyl)-tetraphosphate nucleotidebisphosphohydrolase, EC 3.6.1.41
   H2O + AppppA => 2 ADP  (cytosol)

3. ATP:AMP phosphotransferase, EC 2.7.4.3
   ATP + AMP <=> 2 ADP  (cytosol)

4. Urea amidohydrolase, EC 3.5.1.5
   H2O + 2 H+ + Urea => CO2 + 2 NH3  (cytosol)

5. AMP phosphoribohydrolase, EC 3.2.2.4
   H2O + AMP <=> ribose-5-phosphate + Adenine  (cytosol)

6. AMP:pyrophosphate phosphoribosyltransferase, EC 2.4.2.7, 2.4.2.8
   PRPP + Adenine => PPi + AMP  (cytosol)

7. Adenosine ribohydrolase, EC 3.2.2.1, 3.2.2.7, 3.2.2.8
   H2O + Adenosine <=> D-Ribose + Adenine  (cytosol)

8. Guanosine ribohydrolase, EC 3.2.2.1, 3.2.2.8
   H2O + Guanosine <=> D-Ribose + Guanine  (cytosol)

9. Inosine ribohydrolase, EC 3.2.2.1, 3.2.2.2, 3.2.2.8
   H2O + Inosine <=> D-Ribose + HYXN  (cytosol)

10. Xanthosine ribohydrolase, EC 3.2.2.1, 3.2.2.8
   H2O + Xanthosine <=> D-Ribose + XAN  (cytosol)

11. XMP:pyrophosphate phosphoribosyltransferase, EC 2.4.2.22, 2.4.2.8
   PRPP + XAN => PPi + XMP  (cytosol)

12. IMP:NAD+ oxidoreductase, EC 1.1.1.205
   H2O + NAD + IMP <=> NADH + H+ + XMP  (cytosol)

13. Xanthosine-5'-phosphate:ammonia ligase (AMP-forming), EC 6.3.4.1, 6.3.5.2
   ATP + NH3 + XMP <=> PPi + AMP + H+ + GMP  (cytosol)

14. ATP:(d)GMP phosphotransferase, EC 2.7.4.8
   ATP + GMP <=> ADP + GDP  (cytosol)

15. Guanosine 5'-monophosphate phosphohydrolase, EC 3.1.3.5, 3.1.3.5
   H2O + GMP => Phosphate + H+ + Guanosine  (cytosol)

16. guanosine:orthophosphate ribosyltransferase, EC 2.4.2.1, 2.4.2.15
   Phosphate + H+ + Guanosine <=> Guanine + Ribose 1-phosphate  (cytosol)

17. GMP:pyrophosphate phosphoribosyltransferase, EC 2.4.2.7, 2.4.2.8, 2.4.2.22
   PRPP + Guanine => PPi + GMP  (cytosol)

18. Guanine aminohydrolase, EC 3.5.4.3
   H2O + H+ + Guanine => NH3 + XAN  (cytosol)

19. Xanthosine:orthophosphate ribosyltransferase, EC 2.4.2.1
   Phosphate + H+ + Xanthosine <=> XAN + Ribose 1-phosphate  (cytosol)

20. Adenosine:orthophosphate ribosyltransferase, EC 2.4.2.1
   Phosphate + H+ + Adenosine <=> Adenine + Ribose 1-phosphate  (cytosol)

21. Deoxyadenosine:orthophosphate ribosyltransferase, EC 2.4.2.1, 2.4.2.4
   Phosphate + H+ + Deoxyadenosine <=> Adenine + deoxyribose-1-phosphate  (cytosol)

22. Deoxyguanosine:orthophosphate ribosyltransferase, EC 2.4.2.1, 2.4.2.4
   Phosphate + H+ + Deoxyguanosine <=> Guanine + deoxyribose-1-phosphate  (cytosol)

23. Deoxyinosine:orthophosphate ribosyltransferase, EC 2.4.2.1, 2.4.2.4
   Phosphate + H+ + Deoxyinosine <=> HYXN + deoxyribose-1-phosphate  (cytosol)

24. IMP:pyrophosphate phosphoribosyltransferase, EC 2.4.2.8
   PRPP + HYXN => PPi + IMP  (cytosol)

25. Inosine 5'-monophosphate phosphohydrolase, EC 3.1.3.5, 3.1.3.5
   H2O + IMP => Phosphate + H+ + Inosine  (cytosol)

26. inosine:orthophosphate ribosyltransferase, EC 2.4.2.1, 2.4.2.15
   Phosphate + H+ + Inosine <=> HYXN + Ribose 1-phosphate  (cytosol)

27. IMP 1,2-hydrolase (decyclizing), EC 3.5.4.10
   H2O + IMP <=> FAICAR  (cytosol)

28. IMP:L-aspartate ligase (GDP-forming), EC 6.3.4.4
   GTP + L-Aspartate + IMP <=> Phosphate + GDP + 2 H+ + Adenylosuccinate  (cytosol)

29. N6-(1,2-Dicarboxyethyl)AMP AMP-lyase, EC 4.3.2.2
   Adenylosuccinate <=> AMP + Fumarate  (cytosol)

30. 1-(5'-Phosphoribosyl)-5-amino-4-(N-succinocarboxamide)-imidazole, EC 4.3.2.2
   SAICAR <=> Fumarate + AICAR  (cytosol)

31. 10-Formyltetrahydrofolate:5'-phosphoribosyl-5-amino-4-, EC 2.1.2.3
   10-Formyltetrahydrofolate + AICAR => Tetrahydrofolate + FAICAR  (cytosol)

32. Xanthosine-5'-phosphate:L-glutamine amido-ligase (AMP-forming), EC 6.3.5.2
   H2O + ATP + L-Glutamine + XMP => PPi + AMP + L-Glutamate + H+ + GMP  (cytosol)

33. Xanthosine 5'-phosphate phosphohydrolase, EC 3.1.3.5, 3.1.3.5
   H2O + XMP => Phosphate + H+ + Xanthosine  (cytosol)

34. Adenosine 5'-monophosphate phosphohydrolase, EC 3.1.3.5, 3.1.3.5
   H2O + AMP => Phosphate + H+ + Adenosine  (cytosol)

35. Guanosine 5'-triphosphate pyrophosphohydrolase, EC 3.6.1.8, 3.6.1.19
   H2O + GTP => PPi + GMP  (cytosol)

36. ATP:GTP 3'-pyrophosphotransferase, EC 2.7.6.5
   ATP + GTP => AMP + Guanosine 5'-triphosphate,3'-diphosphate  (cytosol)

37. Guanosine 3'-diphosphate 5'-triphosphate 5'-phosphohydrolase, EC 3.6.1.11, 3.6.1.40
   H2O + Guanosine 5'-triphosphate,3'-diphosphate => Phosphate + H+ + Guanosine 3',5'-bis(diphosphate)  (cytosol)

38. GTP:pyruvate O2-phosphotransferase, EC 2.7.1.40
   GDP + Phosphoenolpyruvate => Pyruvate + GTP  (cytosol)

39. ATP:sulfate adenylyltransferase, EC 2.7.7.4
   ATP + Sulfate + H+ => PPi + APS  (cytosol)

40. ATP:adenylylsulfate 3'-phosphotransferase, EC 2.7.1.25
   ATP + APS => ADP + 3-phosphoadenylylsulfate  (cytosol)

41. Inosine 5'-triphosphate pyrophosphohydrolase, EC 3.6.1.8, 3.6.1.19
   H2O + ITP => PPi + IMP  (cytosol)

42. ADPribose ribophosphohydrolase, EC 3.6.1.13
   H2O + ADPribose => AMP + ribose-5-phosphate  (cytosol)

43. 5-Phosphoribosylamine:pyrophosphate phosphoribosyltransferase, EC 2.4.2.14
   H2O + L-Glutamine + PRPP => PPi + L-Glutamate + 5-Phosphoribosylamine  (cytosol)

44. 5-Phospho-D-ribosylamine:glycine ligase (ADP-forming), EC 6.3.4.13
   ATP + Glycine + 5-Phosphoribosylamine => ADP + Phosphate + H+ + GAR  (cytosol)

45. 10-Formyltetrahydrofolate:5'-phosphoribosylglycinamide, EC 2.1.2.2
   10-Formyltetrahydrofolate + GAR => H+ + Tetrahydrofolate + N-Formyl-GAR  (cytosol)

46. 5'-Phosphoribosylformylglycinamide:L-glutamine amido-ligase, EC 6.3.5.3
   H2O + ATP + L-Glutamine + N-Formyl-GAR => ADP + Phosphate + L-Glutamate + H+ + 5'-Phosphoribosylformylglycinamidine  (cytosol)

47. 2-(Formamido)-N1-(5-phosphoribosyl)acetamidine cyclo-ligase, EC 6.3.3.1
   ATP + 5'-Phosphoribosylformylglycinamidine <=> ADP + Phosphate + H+ + AIR  (cytosol)

48. XTP pyrophosphohydrolase, EC 3.6.1.19
   H2O + XTP => PPi + XMP  (cytosol)

49. 2'-Deoxyinosine-5'-triphosphate pyrophosphohydrolase, EC 3.6.1.19
   H2O + dITP => PPi + dIMP  (cytosol)

50. 1-(5'-Phosphoribosyl)-5-amino-4-imidazolecarboxamide:pyrophosphate, EC 2.4.2.7
   PRPP + 5-Amino-4-imidazolecarboxyamide => PPi + AICAR  (cytosol)

51. 1-(5-Phosphoribosyl)-5-amino-4-carboxyimidazole:L-aspartate ligase, EC 6.3.2.6
   ATP + L-Aspartate + 5'-Phosphoribosyl-4-carboxy-5-aminoimidazole => ADP + Phosphate + 2 H+ + SAICAR  (cytosol)

52. 5-carboxyamino-1-(5-phospho-D-ribosyl)imidazole carboxymutase, EC 5.4.99.18
   5'-Phosphoribosyl-4-carboxy-5-aminoimidazole => H+ + 5-phosphoribosyl-5-carboxyaminoimidazole  (cytosol)

53. Ribonucleotide reductase: GTP, EC 1.17.4.2
   GTP + trdrd => H2O + dGTP + trdox  (cytosol)

54. 2'-Deoxyguanosine 5'-triphosphate pyrophosphohydrolase, EC 3.6.1.19
   H2O + dGTP => PPi + dGMP  (cytosol)

55. 2'-Deoxyguanosine 5'-monophosphate phosphohydrolase, EC 3.1.3.5, 3.1.3.5
   H2O + dGMP => Phosphate + H+ + Deoxyguanosine  (cytosol)

56. dGTP triphosphohydrolase, EC 3.1.5.1
   H+ + Deoxyguanosine + Triphosphate => H2O + dGTP  (cytosol)

57. ATP:(d)GMP phosphotransferase, EC 2.7.4.12, 2.7.4.8
   ATP + dGMP <=> ADP + dGDP  (cytosol)

58. dATP:pyruvate O2-phosphotransferase, EC 2.7.1.40
   Phosphoenolpyruvate + dGDP => Pyruvate + dGTP  (cytosol)

Subsystem: Purine metabolism